RNA biosynthesis > RNA polymerase II-dependent transcription > transcription initiation > TFIIa basal transcription factor heterodimer > small subunit
Tarenaya hassleriana, MapMan bin assignment (PLAZA 5.0)

Identifier: 15.3.3.1.2
Parent bin: RNA biosynthesis > RNA polymerase II-dependent transcription > transcription initiation > TFIIa basal transcription factor heterodimer

Genes assigned to this bin (2):
- THA.LOC104799853
- THA.LOC104815469
